Tyrosine metabolism - Mumia sp. ZJ1417
KEGG pathway muz00350
Organism: Mumia sp. ZJ1417 (Prokaryotes > Bacteria > Actinomycetota > Mumia)
The steps and any description are KEGG's general ones. This genome's genes are matched to them by orthology.
Class: Metabolism > Amino acid metabolism

## Tyrosine degradation, tyrosine => homogentisate (module M00044, partly present)
1) L-Tyrosine <=> 3-(4-Hydroxyphenyl)pyruvate. L-Tyrosine + 2-Oxoglutarate <=> 3-(4-Hydroxyphenyl)pyruvate + L-Glutamate (R00734, EC 2.6.1.9). Catalysed by histidinol-phosphate aminotransferase: H4N58_07975, hisC (H4N58_18730).
2) 3-(4-Hydroxyphenyl)pyruvate => Homogentisate. 3-(4-Hydroxyphenyl)pyruvate + Oxygen <=> Homogentisate + CO2 (R02521, EC 1.13.11.27). Catalysed by 4-hydroxyphenylpyruvate dioxygenase: hppD (H4N58_18305).
3) Homogentisate => 4-Maleylacetoacetate. Homogentisate + Oxygen <=> 4-Maleylacetoacetate (R02519, EC 1.13.11.5). Catalysed by homogentisate 1,2-dioxygenase: H4N58_02020.
4) 4-Maleylacetoacetate => 4-Fumarylacetoacetate. Reaction R03181. No gene is listed for this step.
5) 4-Fumarylacetoacetate => Acetoacetate + Fumarate. Acetoacetate + Fumarate <=> 4-Fumarylacetoacetate + H2O (R01364, EC 3.7.1.2). Catalysed by fumarylacetoacetase: fahA (H4N58_02015).

## Further reactions
  L-Tyrosine => 3,4-Dihydroxy-L-phenylalanine. L-Tyrosine + Oxygen <=> 3,4-Dihydroxy-L-phenylalanine + H2O (R00731, EC 1.14.18.1). Catalysed by tyrosinase: H4N58_08600.
  5,6-Dihydroxyindole => Indole-5,6-quinone. 2 5,6-Dihydroxyindole + Oxygen <=> 2 Indole-5,6-quinone + 2 H2O (R04884, EC 1.14.18.1). Catalysed by tyrosinase: H4N58_08600.
  Tyramine => 4-Hydroxyphenylacetaldehyde. Tyramine + H2O + Oxygen <=> 4-Hydroxyphenylacetaldehyde + Ammonia + Hydrogen peroxide (R02382, EC 1.4.3.21, 1.4.3.4). Catalysed by monoamine oxidase: H4N58_01735; primary-amine oxidase: H4N58_05375.
  Maleylpyruvate <=> 3-Fumarylpyruvate (R03868, EC 5.2.1.4). Catalysed by maleylpyruvate isomerase: H4N58_11025.
  4-Hydroxyphenylacetaldehyde => 4-Hydroxyphenylethanol. 4-Hydroxyphenylethanol + NAD+ <=> 4-Hydroxyphenylacetaldehyde + NADH + H+ (R04304, EC 1.1.1.90). Catalysed by aryl-alcohol dehydrogenase: H4N58_01990, H4N58_15300.
  L-Tyrosine => Dopaquinone. 3,4-Dihydroxy-L-phenylalanine + L-Tyrosine + Oxygen <=> Dopaquinone + 3,4-Dihydroxy-L-phenylalanine + H2O (R02078, EC 1.14.18.1). Catalysed by tyrosinase: H4N58_08600.
  Succinate semialdehyde => Succinate. Succinate semialdehyde + NAD+ + H2O <=> Succinate + NADH + H+ (R00713, EC 1.2.1.16). Catalysed by succinate-semialdehyde dehydrogenase / glutarate-semialdehyde dehydrogenase: H4N58_14415, H4N58_14765, H4N58_16235, H4N58_19565.
  Succinate semialdehyde => Succinate. Succinate semialdehyde + NADP+ + H2O <=> Succinate + NADPH + H+ (R00714, EC 1.2.1.16, 1.2.1.79). Catalysed by succinate-semialdehyde dehydrogenase / glutarate-semialdehyde dehydrogenase: H4N58_14415, H4N58_14765, H4N58_16235, H4N58_19565.
  Dopamine => 3,4-Dihydroxyphenylacetaldehyde. Dopamine + H2O + Oxygen <=> 3,4-Dihydroxyphenylacetaldehyde + Ammonia + Hydrogen peroxide (R04300, EC 1.4.3.21, 1.4.3.4). Catalysed by monoamine oxidase: H4N58_01735; primary-amine oxidase: H4N58_05375.
  3-Methoxytyramine => 3-Methoxy-4-hydroxyphenylacetaldehyde. 3-Methoxytyramine + H2O + Oxygen <=> 3-Methoxy-4-hydroxyphenylacetaldehyde + Hydrogen peroxide + Ammonia (R04890, EC 1.4.3.4). Catalysed by monoamine oxidase: H4N58_01735.
  L-Noradrenaline => 3,4-Dihydroxymandelaldehyde. L-Noradrenaline + H2O + Oxygen <=> 3,4-Dihydroxymandelaldehyde + Ammonia + Hydrogen peroxide (R02532, EC 1.4.3.4). Catalysed by monoamine oxidase: H4N58_01735.
  L-Normetanephrine => 3-Methoxy-4-hydroxyphenylglycolaldehyde. L-Normetanephrine + H2O + Oxygen <=> 3-Methoxy-4-hydroxyphenylglycolaldehyde + Ammonia + Hydrogen peroxide (R04893, EC 1.4.3.4). Catalysed by monoamine oxidase: H4N58_01735.
  L-Adrenaline => 3,4-Dihydroxymandelaldehyde. L-Adrenaline + H2O + Oxygen <=> 3,4-Dihydroxymandelaldehyde + Methylamine + Hydrogen peroxide (R02919, EC 1.4.3.4). Catalysed by monoamine oxidase: H4N58_01735.
  L-Metanephrine => 3-Methoxy-4-hydroxyphenylglycolaldehyde. L-Metanephrine + H2O + Oxygen <=> 3-Methoxy-4-hydroxyphenylglycolaldehyde + Hydrogen peroxide + Methylamine (R04894, EC 1.4.3.4). Catalysed by monoamine oxidase: H4N58_01735.
  3,4-Dihydroxyphenylethyleneglycol <=> 3,4-Dihydroxymandelaldehyde. 3,4-Dihydroxyphenylethyleneglycol + NAD+ <=> 3,4-Dihydroxymandelaldehyde + NADH + H+ (R04880, EC 1.1.1.1). Catalysed by alcohol dehydrogenase, propanol-preferring: H4N58_02110, H4N58_10910.
